A KEGG organism pathway
Organism: Mycolicibacterium wolinskyi str. Jessa 2025
The steps and any description are KEGG's general ones. This genome's genes are matched to them by orthology.
Only part of this genome's gene assignments is listed here.

## Reaction sequence 1 (genes listed for only part of it)
Step 1: Glycine + Lipoylprotein => [Protein]-S8-aminomethyldihydrolipoyllysine + CO2. Reaction R03425.
Step 2: [Protein]-S8-aminomethyldihydrolipoyllysine + Tetrahydrofolate <=> Dihydrolipoylprotein + 5,10-Methylenetetrahydrofolate + Ammonia (R04125, EC 2.1.2.10). Catalysed by glycine cleavage system T protein (aminomethyltransferase): gcvT (ACOI2T_16385).
Step 3: Dihydrolipoylprotein <=> Lipoylprotein. Dihydrolipoylprotein + NAD+ <=> Lipoylprotein + NADH + H+ (R03815, EC 1.8.1.4). Catalysed by dihydrolipoyl dehydrogenase: lpdA (ACOI2T_31410).
Step 4: From the substrate of step 2: Glycine + Tetrahydrofolate => Ammonia + 5,10-Methylenetetrahydrofolate. Glycine + Tetrahydrofolate + NAD+ <=> 5,10-Methylenetetrahydrofolate + Ammonia + CO2 + NADH + H+ (R01221, EC 1.4.1.27). Catalysed by dihydrolipoyl dehydrogenase: lpdA; glycine cleavage system T protein (aminomethyltransferase): gcvT.

## Further reactions
- Enzyme N6-(dihydrolipoyl)lysine <=> Enzyme N6-(lipoyl)lysine. Enzyme N6-(dihydrolipoyl)lysine + NAD+ <=> Enzyme N6-(lipoyl)lysine + NADH + H+ (R07618, EC 1.8.1.4). Catalysed by dihydrolipoyl dehydrogenase: lpdA.
- Links Thiamin diphosphate + 3-Methyl-2-oxobutanoic acid and 2-Methyl-1-hydroxypropyl-ThPP. 3-Methyl-2-oxobutanoic acid + Thiamin diphosphate <=> 2-Methyl-1-hydroxypropyl-ThPP + CO2 (R07599, EC 1.2.4.4). Catalysed by 2-oxoisovalerate dehydrogenase E1 component subunit alpha: pdhA (ACOI2T_11665).
- Links 2-Methyl-1-hydroxypropyl-ThPP + Enzyme N6-(lipoyl)lysine and Thiamin diphosphate + [Dihydrolipoyllysine-residue (2-methylpropanoyl)transferase] S-(2-methylpropanoyl)dihydrolipoyllysine. 2-Methyl-1-hydroxypropyl-ThPP + Enzyme N6-(lipoyl)lysine <=> [Dihydrolipoyllysine-residue (2-methylpropanoyl)transferase] S-(2-methylpropanoyl)dihydrolipoyllysine + Thiamin diphosphate (R07600, EC 1.2.4.4). Catalysed by 2-oxoisovalerate dehydrogenase E1 component subunit alpha: pdhA.
- Links Thiamin diphosphate + 4-Methyl-2-oxopentanoate and 3-Methyl-1-hydroxybutyl-ThPP. 4-Methyl-2-oxopentanoate + Thiamin diphosphate <=> 3-Methyl-1-hydroxybutyl-ThPP + CO2 (R07601, EC 1.2.4.4). Catalysed by 2-oxoisovalerate dehydrogenase E1 component subunit alpha: pdhA.
- Links 3-Methyl-1-hydroxybutyl-ThPP + Enzyme N6-(lipoyl)lysine and Thiamin diphosphate + [Dihydrolipoyllysine-residue (2-methylpropanoyl)transferase] S-(3-methylbutanoyl)dihydrolipoyllysine. 3-Methyl-1-hydroxybutyl-ThPP + Enzyme N6-(lipoyl)lysine <=> [Dihydrolipoyllysine-residue (2-methylpropanoyl)transferase] S-(3-methylbutanoyl)dihydrolipoyllysine + Thiamin diphosphate (R07602, EC 1.2.4.4). Catalysed by 2-oxoisovalerate dehydrogenase E1 component subunit alpha: pdhA.
- Links Thiamin diphosphate + (S)-3-Methyl-2-oxopentanoic acid and 2-Methyl-1-hydroxybutyl-ThPP. (S)-3-Methyl-2-oxopentanoic acid + Thiamin diphosphate <=> 2-Methyl-1-hydroxybutyl-ThPP + CO2 (R07603, EC 1.2.4.4). Catalysed by 2-oxoisovalerate dehydrogenase E1 component subunit alpha: pdhA.
- Links 2-Methyl-1-hydroxybutyl-ThPP + Enzyme N6-(lipoyl)lysine and Thiamin diphosphate + [Dihydrolipoyllysine-residue (2-methylpropanoyl)transferase] S-(2-methylbutanoyl)dihydrolipoyllysine. 2-Methyl-1-hydroxybutyl-ThPP + Enzyme N6-(lipoyl)lysine <=> [Dihydrolipoyllysine-residue (2-methylpropanoyl)transferase] S-(2-methylbutanoyl)dihydrolipoyllysine + Thiamin diphosphate (R07604, EC 1.2.4.4). Catalysed by 2-oxoisovalerate dehydrogenase E1 component subunit alpha: pdhA.

Name of this pathway: Lipoic acid metabolism - Mycolicibacterium wolinskyi str. Jessa 2025
KEGG pathway mwj00785
Class: Metabolism > Metabolism of cofactors and vitamins
